RNA biosynthesis > DNA-dependent RNA polymerase (Pol) complexes > Pol III catalytic components > subunit 1
Utricularia gibba, MapMan bin assignment (PLAZA 5.0)

Identifier: 15.1.3.1
Parent bin: RNA biosynthesis > DNA-dependent RNA polymerase (Pol) complexes > Pol III catalytic components

Genes assigned to this bin (1):
- unitig_21.g20364
